# Bacterial secretion system - Amycolatopsis japonica
KEGG pathway aja03070
Organism: Amycolatopsis japonica (Prokaryotes > Bacteria > Actinomycetota > Amycolatopsis)
Derived from the reference map by orthology, which does not show that the pathway is active here.
Class: Environmental Information Processing > Membrane transport

[Genes]
- AJAP_16695: Conserved putative membrane protein [K03072]
- AJAP_15070: preprotein translocase subunit SecD/SecF [K12257]
- AJAP_16700: Conserved putative membrane protein [K03074]
- secE (AJAP_36530): preprotein translocase subunit SecE [K03073]
- AJAP_24850: Putative membrane protein [K03075]
- AJAP_27775: Conserved putative membrane protein [K03076]
- secY (AJAP_36215): Protein translocase subunit SecY [K03076]
- AJAP_16690: Hypothetical protein [K03210]
- AJAP_15600: membrane protein insertase, Oxa1 family [K03217]
- AJAP_42310: Conserved putative membrane protein [K03217]
- secA (AJAP_05115): Protein translocase subunit SecA [K03070; EC 7.4.2.8]
- secA2 (AJAP_33530): Protein translocase subunit SecA 2 [K03070; EC 7.4.2.8]
- ftsY (AJAP_09590): Signal recognition particle receptor FtsY [K03110]
- ffh (AJAP_09830): Signal recognition particle protein [K03106; EC 3.6.5.4]
- AJAP_19975: Hypothetical protein [K03116]
- tatB (AJAP_34310): sec-independent protein translocase protein TatB [K03117]
- tatC (AJAP_19970): sec-independent protein translocase protein TatC [K03118]
